L-lysine degradation via saccharopine pathway in Ruegeria intermedia

Class: Amino-acid degradation. Proteins placed by automatic annotation (unreviewed entries).

Sub-pathway: glutaryl-CoA from L-lysine
Step 6 of 6: dihydrolipoyllysine-residue succinyltransferase (EC 2.3.1.61). Genes: SAMN05444279_12529 (A0A1M5AEB2)
  N(6)-[(R)-dihydrolipoyl]-L-lysyl-[protein] + succinyl-CoA = N(6)-[(R)-S(8)-succinyldihydrolipoyl]-L-lysyl-[protein] + CoA [RHEA:15213]
